# Valine, leucine and isoleucine degradation - Telmatherina bonti
KEGG pathway tbt00280
Organism: Telmatherina bonti
Genes are placed on KEGG's reference pathway by orthology. The organism may not use every step.
Only part of this genome's gene assignments is listed here.
Class: Metabolism > Amino acid metabolism

[Reactions]
- 4-Methyl-2-oxopentanoate + Thiamin diphosphate => 3-Methyl-1-hydroxybutyl-ThPP. 4-Methyl-2-oxopentanoate + Thiamin diphosphate <=> 3-Methyl-1-hydroxybutyl-ThPP + CO2 (R07601, EC 1.2.4.4). Catalysed by 2-oxoisovalerate dehydrogenase E1 component subunit alpha: bckdha (306760882).
- 3-Methyl-1-hydroxybutyl-ThPP + Enzyme N6-(lipoyl)lysine <=> [Dihydrolipoyllysine-residue (2-methylpropanoyl)transferase] S-(3-methylbutanoyl)dihydrolipoyllysine + Thiamin diphosphate (R07602, EC 1.2.4.4). Catalysed by 2-oxoisovalerate dehydrogenase E1 component subunit alpha: bckdha.
- 3-Methylglutaconyl-CoA <=> (S)-3-Hydroxy-3-methylglutaryl-CoA. (S)-3-Hydroxy-3-methylglutaryl-CoA <=> 3-Methylglutaconyl-CoA + H2O (R02085, EC 4.2.1.18). Catalysed by methylglutaconyl-CoA hydratase: auh (306768658).
- Propanoyl-CoA => (S)-Methylmalonyl-CoA. ATP + Propanoyl-CoA + HCO3- <=> ADP + Orthophosphate + (S)-Methylmalonyl-CoA (R01859, EC 6.4.1.3). Catalysed by propionyl-CoA carboxylase beta subunit: pccb (306772895).
- (R)-Methylmalonyl-CoA <=> Succinyl-CoA (R00833, EC 5.4.99.2). Catalysed by methylmalonyl-CoA mutase: mmut (306767461).
- 3-Methyl-2-oxobutanoic acid + Thiamin diphosphate => 2-Methyl-1-hydroxypropyl-ThPP. 3-Methyl-2-oxobutanoic acid + Thiamin diphosphate <=> 2-Methyl-1-hydroxypropyl-ThPP + CO2 (R07599, EC 1.2.4.4). Catalysed by 2-oxoisovalerate dehydrogenase E1 component subunit alpha: bckdha.
- 2-Methyl-1-hydroxypropyl-ThPP + Enzyme N6-(lipoyl)lysine <=> [Dihydrolipoyllysine-residue (2-methylpropanoyl)transferase] S-(2-methylpropanoyl)dihydrolipoyllysine + Thiamin diphosphate (R07600, EC 1.2.4.4). Catalysed by 2-oxoisovalerate dehydrogenase E1 component subunit alpha: bckdha.
- (S)-3-Methyl-2-oxopentanoic acid + Thiamin diphosphate => 2-Methyl-1-hydroxybutyl-ThPP. (S)-3-Methyl-2-oxopentanoic acid + Thiamin diphosphate <=> 2-Methyl-1-hydroxybutyl-ThPP + CO2 (R07603, EC 1.2.4.4). Catalysed by 2-oxoisovalerate dehydrogenase E1 component subunit alpha: bckdha.
- Enzyme N6-(lipoyl)lysine + 2-Methyl-1-hydroxybutyl-ThPP => [Dihydrolipoyllysine-residue (2-methylpropanoyl)transferase] S-(2-methylbutanoyl)dihydrolipoyllysine + Thiamin diphosphate. 2-Methyl-1-hydroxybutyl-ThPP + Enzyme N6-(lipoyl)lysine <=> [Dihydrolipoyllysine-residue (2-methylpropanoyl)transferase] S-(2-methylbutanoyl)dihydrolipoyllysine + Thiamin diphosphate (R07604, EC 1.2.4.4). Catalysed by 2-oxoisovalerate dehydrogenase E1 component subunit alpha: bckdha.
- 2-Methylbut-2-enoyl-CoA => (2S,3S)-3-Hydroxy-2-methylbutanoyl-CoA. (2S,3S)-3-Hydroxy-2-methylbutanoyl-CoA <=> 2-Methylbut-2-enoyl-CoA + H2O (R04204, EC 4.2.1.17). Catalysed by enoyl-CoA hydratase / 3-hydroxyacyl-CoA dehydrogenase / 3,2-trans-enoyl-CoA isomerase: ehhadh (306766949).
- (2S,3S)-3-Hydroxy-2-methylbutanoyl-CoA <=> 2-Methylacetoacetyl-CoA. (2S,3S)-3-Hydroxy-2-methylbutanoyl-CoA + NAD+ <=> 2-Methylacetoacetyl-CoA + NADH + H+ (R04203, EC 1.1.1.35). Catalysed by enoyl-CoA hydratase / 3-hydroxyacyl-CoA dehydrogenase / 3,2-trans-enoyl-CoA isomerase: ehhadh.
- 2-Methylacetoacetyl-CoA => Propanoyl-CoA + Acetyl-CoA. Propanoyl-CoA + Acetyl-CoA <=> CoA + 2-Methylacetoacetyl-CoA (R00927, EC 2.3.1.16). Catalysed by acetyl-CoA acyltransferase 2: acaa2 (306763835).
- Acetyl-CoA <=> Acetoacetyl-CoA. 2 Acetyl-CoA <=> CoA + Acetoacetyl-CoA (R00238, EC 2.3.1.16). Catalysed by acetyl-CoA acyltransferase 2: acaa2.
- 2-Methylprop-2-enoyl-CoA => (S)-3-Hydroxyisobutyryl-CoA. 2-Methylprop-2-enoyl-CoA + H2O <=> (S)-3-Hydroxyisobutyryl-CoA (R04224, EC 4.2.1.17). Catalysed by enoyl-CoA hydratase / 3-hydroxyacyl-CoA dehydrogenase / 3,2-trans-enoyl-CoA isomerase: ehhadh.
- (S)-3-Hydroxyisobutyryl-CoA => (S)-3-Hydroxyisobutyrate. (S)-3-Hydroxyisobutyryl-CoA + H2O <=> CoA + (S)-3-Hydroxyisobutyrate (R05064, EC 3.1.2.4). Catalysed by 3-hydroxyisobutyryl-CoA hydrolase: hibch (306766424).
- (S)-3-Hydroxyisobutyrate <=> (S)-Methylmalonate semialdehyde. (S)-3-Hydroxyisobutyrate + NAD+ <=> (S)-Methylmalonate semialdehyde + NADH + H+ (R05066, EC 1.1.1.31). Catalysed by 3-hydroxyisobutyrate dehydrogenase: hibadhb (306755640), hibadha (306769829).
- (S)-Methylmalonate semialdehyde => Methylmalonate. (S)-Methylmalonate semialdehyde + NAD+ + H2O <=> Methylmalonate + NADH + H+ (R03869, EC 1.2.1.3). Catalysed by aldehyde dehydrogenase family 9 member A1: aldh9a1b (306758341).
- (S)-Methylmalonate semialdehyde => Methylmalonate. Methylmalonate + Hydrogen peroxide <=> (S)-Methylmalonate semialdehyde + Oxygen + H2O (R03871, EC 1.2.3.1). Catalysed by aldehyde oxidase: aox6 (306773927).
- 3-Methylcrotonyl-CoA <=> 3-Hydroxyisovaleryl-CoA. 3-Hydroxyisovaleryl-CoA <=> 3-Methylcrotonyl-CoA + H2O (R04137, EC 4.2.1.17). Catalysed by enoyl-CoA hydratase / 3-hydroxyacyl-CoA dehydrogenase / 3,2-trans-enoyl-CoA isomerase: ehhadh.
- Acetoacetate <=> Acetoacetyl-CoA. Succinyl-CoA + Acetoacetate <=> Succinate + Acetoacetyl-CoA (R00410, EC 2.8.3.5). Catalysed by 3-oxoacid CoA-transferase: oxct1a (306764220).
